Organism: Oryza punctata
Source: OpunctataCyc enzyme list, placed on PMN pathways by enzyme name (computationally predicted pathway/genome database)

Reactions in order:
1. H+ + AMP + H2O => IMP + ammonium (EC 3.5.4.17, 3.5.4.6)
   enzyme: AMP deaminase, encoded by OPUNC05G11120, OPUNC07G25690
2. IMP + H2O + NAD+ <=> XMP + NADH + H+ (EC 1.1.1.205)
   enzyme: inosine 5'-monophosphate dehydrogenase, encoded by OPUNC02G34550, OPUNC03G33230
3. XMP + H2O => xanthosine + phosphate (EC 3.1.3.5)
   no enzyme is linked to this step in the database
4. xanthosine + H2O => D-ribofuranose + xanthine (EC 3.2.2.1)
   no enzyme is linked to this step in the database
5. IMP + H2O => inosine + phosphate (EC 3.1.3.99, 3.1.3.5)
   no enzyme is linked to this step in the database
   follows step 1
6. inosine + H2O => D-ribofuranose + hypoxanthine (EC 3.2.2.2)
   enzyme: inosine nucleosidase, encoded by OPUNC03G20730, OPUNC05G14200, OPUNC05G14210
7. hypoxanthine + NAD+ + H2O => xanthine + NADH + H+ (EC 1.17.1.4)
   no enzyme is linked to this step in the database
8. xanthine + NAD+ + H2O <=> urate + NADH + H+ (EC 1.17.1.4)
   enzyme: xanthine:NAD+ oxidoreductase, encoded by OPUNC03G20930
   follows step 4

Genes (8): OPUNC05G11120, OPUNC07G25690, OPUNC02G34550, OPUNC03G33230, OPUNC03G20730, OPUNC05G14200, OPUNC05G14210, OPUNC03G20930

This is the pathway adenosine nucleotides degradation I

Identifier: PWY-6596
Synonyms: purine nucleotide catabolism
Pathway class: Adenosine Nucleotide Degradation
Part of: purine nucleotides degradation I (plants)
Evidence in the reference record: computational

Summary (from the reference record of this pathway):
General Background The distinction between nucleoside degradation and salvage is not always straight forward. A general rule is that degradation pathways start with the nucleotide forms and convert them to simpler forms, eventually leading to complete mineralization, while salvage pathways start with either the nucleoside or the free base form, and convert those to the nucleotide forms. Nucleotide recycling is achieved by a combination of both types - a nucleotide is partially degraded via a degradation pathway, but the products are shuttled into a salvage pathway rather then towrds complete mineralization. About This Pathway In most plants, purine nucleotides are completely degraded to CO2 and ammonia via the ureides S-allantoin and allantoate. This degradation proceeds via the intermediates xanthine and urate. The initial step of AMP degradation is the conversion of AMP to IMP, which is converted to xanthine in two alternative routes, via xanthosine or hypoxanthine. The product of this pathway, urate, is converted to to S-allantoin as described in urate degradation to allantoin. The plant pathway is very similar to that found in mammals. However, mammals do not have the enzyme guanosine deaminase (EC 3.5.4.15) [PMID 14725335] (see purine nucleotides degradation II (aerobic)).
